Organism: Chenopodium quinoa
Source: MapMan bin assignment (PLAZA 5.0)

Genes assigned to this bin (3):
- LOC110693345 (2-dehydro-3-deoxyphosphooctonate aldolase 1-like)
- LOC110705583 (2-dehydro-3-deoxyphosphooctonate aldolase 1)
- LOC110711424 (2-dehydro-3-deoxyphosphooctonate aldolase 1-like)

MapMan bin: Cell wall organisation > pectin > rhamnogalacturonan II > biosynthesis > 2-keto-3-deoxymanno-octulosonic acid (KDO) biosynthesis > KDO-8-phosphate synthase
Identifier: 21.3.3.1.2.2
Parent bin: Cell wall organisation > pectin > rhamnogalacturonan II > biosynthesis > 2-keto-3-deoxymanno-octulosonic acid (KDO) biosynthesis
